Organism: Chengkuizengella marina. Proteins placed by automatic annotation (unreviewed entries).

Sub-pathway: phosphatidylethanolamine from CDP-diacylglycerol
Step 2 of 2: phosphatidylserine decarboxylase (EC 4.1.1.65). Genes: psd (ERL59_07640, A0A6N9Q0L1)
  a 1,2-diacyl-sn-glycero-3-phospho-L-serine + H(+) = a 1,2-diacyl-sn-glycero-3-phosphoethanolamine + CO2 [RHEA:20828]

Pathway: phosphatidylethanolamine biosynthesis (phospholipid metabolism) in Chengkuizengella marina.
